L-proline biosynthesis in Antricoccus suffuscus

Class: Amino-acid biosynthesis. Proteins placed by automatic annotation (unreviewed entries).

Sub-pathway: L-glutamate 5-semialdehyde from L-glutamate
Step 1 of 2: glutamate 5-kinase (EC 2.7.2.11). Genes: proB (CLV47_11723, A0A2T0ZWD1)
  L-glutamate + ATP = L-glutamyl 5-phosphate + ADP [RHEA:14877]
Step 2 of 2: glutamate-5-semialdehyde dehydrogenase (EC 1.2.1.41). Genes: proA (CLV47_11722, A0A2T0ZVW2)
  L-glutamate 5-semialdehyde + phosphate + NADP(+) = L-glutamyl 5-phosphate + NADPH + H(+) [RHEA:19541]

Sub-pathway: L-proline from L-glutamate 5-semialdehyde
Step 1 of 1: pyrroline-5-carboxylate reductase (EC 1.5.1.2). Genes: proC (CLV47_1196, A0A2T0ZRS9)
  L-proline + NAD(+) = (S)-1-pyrroline-5-carboxylate + NADH + 2 H(+) [RHEA:14105]
  L-proline + NADP(+) = (S)-1-pyrroline-5-carboxylate + NADPH + 2 H(+) [RHEA:14109]
